Transport, Outer Membrane Porin in Acetomicrobium mobile DSM 13181
Subsystem of EMBL GEMs Acetomicrobium mobile DSM 13181, a genome-scale metabolic model of Acetomicrobium mobile DSM 13181. It holds 63 reactions and 1 gene.
The model file names no subsystems; reactions are grouped by the subsystem or pathway that their identifiers have in BiGG, VMH, KEGG or MetaCyc, so a group may be only a fragment of its pathway.

1. LalaDgluMdap (tripeptide) transport via diffusion (extracellular to periplasm)
   L-alanine-D-glutamate-meso-2,6-diaminoheptanedioate [extracellular space] ⇌ L-alanine-D-glutamate-meso-2,6-diaminoheptanedioate [periplasm]

2. LalaDgluMdapDala (pentapeptide) transport via diffusion (extracellular to periplasm)
   L-alanine-D-glutamate-meso-2,6-diaminoheptanedioate-D-alanine [extracellular space] ⇌ L-alanine-D-glutamate-meso-2,6-diaminoheptanedioate-D-alanine [periplasm]

3. Acetate transport via diffusion (extracellular to periplasm)
   Acetate [extracellular space] ⇌ Acetate [periplasm]
   Genes: WP_014806172.1

4. Adenine transport via diffusion (extracellular to periplasm)
   Adenine [extracellular space] ⇌ Adenine [periplasm]

5. L-alanine transport via diffusion (extracellular to periplasm)
   L-Alanine [extracellular space] ⇌ L-Alanine [periplasm]

6. GlcNAc-anhMurNAc transport via diffusion (extracellular to periplasm)
   N-Acetyl-D-glucosamine(anhydrous)N-Acetylmuramic acid [extracellular space] ⇌ N-Acetyl-D-glucosamine(anhydrous)N-Acetylmuramic acid [periplasm]

7. L-arginine transport via diffusion (extracellular to periplasm)
   L-Arginine [extracellular space] ⇌ L-Arginine [periplasm]

8. L-aspartate transport via diffusion (extracellular to periplasm)
   L-Aspartate [extracellular space] ⇌ L-Aspartate [periplasm]

9. Butyrate transport via diffusion (extracellular to periplasm)
   Butyrate (n-C4:0) [extracellular space] ⇌ Butyrate (n-C4:0) [periplasm]
   Genes: WP_014806172.1

10. Calcium (Ca+2) transport via diffusion (extracellular to periplasm), EC 3.6.3.8
   Calcium [extracellular space] ⇌ Calcium [periplasm]
   Genes: WP_014806172.1

11. Cadmium (Cd+2) transport via diffusion (extracellular to periplasm)
   Cadmium [extracellular space] ⇌ Cadmium [periplasm]
   Genes: WP_014806172.1

12. L-Cysteinylglycine transport via diffusion (extracellular to periplasm)
   Cys-Gly [extracellular space] ⇌ Cys-Gly [periplasm]

13. Chitobiose transport via diffusion (extracellular to periplasm)
   N,N'-diacetylchitobiose [extracellular space] ⇌ N,N'-diacetylchitobiose [periplasm]

14. Chloride (Cl-1) transport via diffusion (extracellular to periplasm)
   Chloride [extracellular space] ⇌ Chloride [periplasm]
   Genes: WP_014806172.1

15. CO2 transport via diffusion (extracellular to periplasm)
   CO2 [extracellular space] ⇌ CO2 [periplasm]
   Genes: WP_014806172.1

16. Cobalt (Co+2) transport via diffusion (extracellular to periplasm)
   Co2+ [extracellular space] ⇌ Co2+ [periplasm]
   Genes: WP_014806172.1

17. Copper (Cu+2) transport via diffusion (extracellular to periplasm)
   Cu2+ [extracellular space] ⇌ Cu2+ [periplasm]
   Genes: WP_014806172.1

18. D-Alanine transport via diffusion (extracellular to periplasm)
   D-Alanine [extracellular space] ⇌ D-Alanine [periplasm]

19. 2-dehydro-3-deoxy-D-gluconate transport via diffusion (extracellular to periplasm)
   2-Dehydro-3-deoxy-D-gluconate [extracellular space] ⇌ 2-Dehydro-3-deoxy-D-gluconate [periplasm]

20. Ethanol transport via diffusion (extracellular to periplasm)
   Ethanol [extracellular space] ⇌ Ethanol [periplasm]
   Genes: WP_014806172.1

21. Iron (II) transport via diffusion (extracellular to periplasm)
   Fe2+ [extracellular space] ⇌ Fe2+ [periplasm]
   Genes: WP_014806172.1

22. Glycero-3-phosphoethanolamine transport via diffusion (extracellular to periplasm)
   Sn-Glycero-3-phosphoethanolamine [extracellular space] ⇌ Sn-Glycero-3-phosphoethanolamine [periplasm]

23. L-galactonate transport via diffusion (extracellular to periplasm)
   L-Galactonate [extracellular space] ⇌ L-Galactonate [periplasm]

24. D-glucuronat transport via diffusion (extracellular to periplasm)
   D-Glucuronate [extracellular space] ⇌ D-Glucuronate [periplasm]
   Genes: WP_014806172.1

25. Glycerol-3-phosphate transport via diffusion (extracellular to periplasm)
   Glycerol 3-phosphate [extracellular space] ⇌ Glycerol 3-phosphate [periplasm]

26. Glycerol transport via diffusion (extracellular to periplasm)
   Glycerol [extracellular space] ⇌ Glycerol [periplasm]
   Genes: WP_014806172.1

27. Glycine transport via diffusion (extracellular to periplasm)
   Glycine [extracellular space] ⇌ Glycine [periplasm]

28. H2O transport via diffusion (extracellular to periplasm)
   H2O [extracellular space] ⇌ H2O [periplasm]
   Genes: WP_014806172.1 (can also be spontaneous)

29. H2s transport via diffusion (extracellular to periplasm)
   Hydrogen sulfide [extracellular space] ⇌ Hydrogen sulfide [periplasm]

30. Hydrogen transport via diffusion (extracellular to periplasm)
   H2 [extracellular space] ⇌ H2 [periplasm]
   Genes: WP_014806172.1

31. L-histidine transport via diffusion (extracellular to periplasm)
   L-Histidine [extracellular space] ⇌ L-Histidine [periplasm]

32. Proton transport via diffusion (extracellular to periplasm)
   H+ [extracellular space] ⇌ H+ [periplasm]
   Genes: WP_014806172.1

33. Hypoxanthine transport via diffusion (extracellular to periplasm)
   Hypoxanthine [extracellular space] ⇌ Hypoxanthine [periplasm]
   Genes: WP_014806172.1

34. L-idonate transport via diffusion (extracellular to periplasm)
   L-Idonate [extracellular space] ⇌ L-Idonate [periplasm]

35. L-isoleucine transport via diffusion (extracellular to periplasm)
   L-Isoleucine [extracellular space] ⇌ L-Isoleucine [periplasm]
   Genes: WP_014806172.1

36. Potassium transport via diffusion (extracellular to periplasm)
   Potassium [extracellular space] ⇌ Potassium [periplasm]
   Genes: WP_014806172.1

37. L-leucine transport via diffusion (extracellular to periplasm)
   L-Leucine [extracellular space] ⇌ L-Leucine [periplasm]
   Genes: WP_014806172.1

38. L-lysine transport via diffusion (extracellular to periplasm)
   L-Lysine [extracellular space] ⇌ L-Lysine [periplasm]
   Genes: WP_014806172.1

39. Malate transport via diffusion (extracellular to periplasm)
   L-Malate [extracellular space] ⇌ L-Malate [periplasm]

40. Melibiose transport via diffusion (extracellular to periplasm)
   Melibiose [extracellular space] ⇌ Melibiose [periplasm]

41. Methanol transport via diffusion (extracellular to periplasm)
   Methanol [extracellular space] ⇌ Methanol [periplasm]
   Genes: WP_014806172.1

42. Magnesium (Mg+2) transport via diffusion (extracellular to periplasm)
   Magnesium [extracellular space] ⇌ Magnesium [periplasm]
   Genes: WP_014806172.1

43. Manganese (Mn+2) transport via diffusion (extracellular to periplasm)
   Mn2+ [extracellular space] ⇌ Mn2+ [periplasm]
   Genes: WP_014806172.1

44. Sodium transport via diffusion (extracellular to periplasm)
   Sodium [extracellular space] ⇌ Sodium [periplasm]
   Genes: WP_014806172.1

45. Ammonia transport via diffusion (extracellular to periplasm)
   Ammonium [extracellular space] ⇌ Ammonium [periplasm]
   Genes: WP_014806172.1 (can also be spontaneous)

46. Nickel transport via diffusion (extracellular to periplasm)
   Nickel [extracellular space] ⇌ Nickel [periplasm]
   Genes: WP_014806172.1

47. Nitrite transport via diffusion (extracellular to periplasm)
   Nitrite [extracellular space] ⇌ Nitrite [periplasm]
   Genes: WP_014806172.1

48. Nitrate transport via diffusion (extracellular to periplasm)
   Nitrate [extracellular space] ⇌ Nitrate [periplasm]
   Genes: WP_014806172.1

49. Ornithine transport via diffusion (extracellular to periplasm)
   Ornithine [extracellular space] ⇌ Ornithine [periplasm]

50. Phosphate transport via diffusion (extracellular to periplasm)
   Phosphate [extracellular space] ⇌ Phosphate [periplasm]
   Genes: WP_014806172.1

51. Pantothenate transport via diffusion (extracellular to periplasm)
   (R)-Pantothenate [extracellular space] ⇌ (R)-Pantothenate [periplasm]

52. Propionate transport via diffusion
   Propionate (n-C3:0) [extracellular space] ⇌ Propionate (n-C3:0) [periplasm]
   Genes: WP_014806172.1

53. L-Prolinylglycine transport via diffusion (extracellular to periplasm)
   L-Prolinylglycine [extracellular space] ⇌ L-Prolinylglycine [periplasm]

54. L-proline transport via diffusion (extracellular to periplasm)
   L-Proline [extracellular space] ⇌ L-Proline [periplasm]

55. Pyruvate transport via diffusion (extracellular to periplasm)
   Pyruvate [extracellular space] ⇌ Pyruvate [periplasm]
   Genes: WP_014806172.1

56. L-serine transport via diffusion (extracellular to periplasm)
   L-Serine [extracellular space] ⇌ L-Serine [periplasm]

57. Sulfite transport via diffusion (extracellular to periplasm)
   Sulfite [extracellular space] ⇌ Sulfite [periplasm]
   Genes: WP_014806172.1

58. Sulfate transport via diffusion (extracellular to periplasm)
   Sulfate [extracellular space] ⇌ Sulfate [periplasm]
   Genes: WP_014806172.1

59. L-threonine transport via diffusion (extracellular to periplasm)
   L-Threonine [extracellular space] ⇌ L-Threonine [periplasm]

60. Thiosulfate transport via diffusion (extracellular to periplasm)
   Thiosulfate [extracellular space] ⇌ Thiosulfate [periplasm]
   Genes: WP_014806172.1

61. L-valine transport via diffusion (extracellular to periplasm)
   L-Valine [extracellular space] ⇌ L-Valine [periplasm]
   Genes: WP_014806172.1

62. L-xylulose transport via diffusion (extracellular to periplasm)
   L-Xylulose [extracellular space] ⇌ L-Xylulose [periplasm]

63. Zinc (Zn+2) transport via diffusion (extracellular to periplasm)
   Zinc [extracellular space] ⇌ Zinc [periplasm]
   Genes: WP_014806172.1